# ARHGEF25
Organism: Homo sapiens
Evidence: text mining, prediction, high-throughput screens or automatic expansion of pathway diagrams; not curated as such by hand
Identifier: Q86VW2
Protein name: Rho guanine nucleotide exchange factor 25

Text-mined or predicted regulation:
Transcription factors without a cited paper, each regulates transcription of ARHGEF25: CTCF, E2F6, EBF1, MYC, RAD21 [ENCODE-distal]; FOS, HNF4A, TFAP2C [PAZAR, DoRothEA confidence D]